# Base excision repair - Yersinia pestis CO92 (biovar Orientalis)
KEGG pathway ype03410
Organism: Yersinia pestis CO92 (biovar Orientalis) (Prokaryotes > Bacteria > Enterobacteria > Yersinia)
Projected from a reference pathway through KEGG orthologs, so not all of it need apply to this organism.
Class: Genetic Information Processing > Replication and repair

Base excision repair (BER) is the predominant DNA damage repair pathway for the processing of small base lesions, derived from oxidation and alkylation damages. BER is normally defined as DNA repair initiated by lesion-specific DNA glycosylases and completed by either of the two sub-pathways: short-patch BER where only one nucleotide is replaced and long-patch BER where 2-13 nucleotides are replaced. Each sub-pathway of BER relies on the formation of protein complexes that assemble at the site of the DNA lesion and facilitate repair in a coordinated fashion. This process of complex formation appears to provide an increase in specificity and efficiency to the BER pathway, thereby facilitating the maintenance of genome integrity by preventing the accumulation of highly toxic repair intermediates.

Genes:
nth (YPO2239): endonuclease III [K10773; EC 3.2.2.-, 4.2.99.18]
ung (YPO2704): putative uracil-DNA glycosylase [K03648; EC 3.2.2.27]
mutB (YPO0952): A/G-specific adenine glycosylase [K03575; EC 3.2.2.31]
fpg (YPO0052): formamidopyrimidine-DNA glycosylase [K10563; EC 3.2.2.23, 4.2.99.18]
YPO1834: putative glycosidase [K01247; EC 3.2.2.21]
tag (YPO4074): DNA-3-methyladenine glycosylase [K01246; EC 3.2.2.20]
xth (YPO2168): exodeoxyribonuclease III [K01142; EC 3.1.11.2]
nfo (YPO1306): endonuclease IV [K01151; EC 3.1.21.2]
polA (YPO0017): DNA polymerase I [K02335; EC 2.7.7.7]
recJ (YPO0890): single-stranded-DNA-specific exonuclease [K07462; EC 3.1.-.-]
YPO0041: putative DNA ligase [K01972; EC 6.5.1.2]
dnaL (YPO2989): DNA ligase [K01972; EC 6.5.1.2]
